A KEGG organism pathway
Organism: Pantoea sp. At-9b (Prokaryotes > Bacteria > Enterobacteria > Pantoea)
The steps and any description are KEGG's general ones. This genome's genes are matched to them by orthology.

[Reaction sequence 1]
(1) Acetyl-CoA <=> Acetyl phosphate. Acetyl-CoA + Orthophosphate <=> CoA + Acetyl phosphate (R00230, EC 2.3.1.8). Catalysed by phosphate acetyltransferase: Pat9b_2740.
(2) Acetyl phosphate <=> Acetate. ATP + Acetate <=> ADP + Acetyl phosphate (R00315, EC 2.7.2.1). Catalysed by acetate kinase: Pat9b_2739.

[Further reactions]
- Taurine => 5-L-Glutamyl-taurine. (5-L-Glutamyl)-peptide + Taurine <=> Peptide + 5-L-Glutamyl-taurine (R01687, EC 2.3.2.2). Catalysed by gamma-glutamyltranspeptidase / glutathione hydrolase: Pat9b_0089, Pat9b_0272.
- Taurine => Aminoacetaldehyde + Sulfite. Taurine + 2-Oxoglutarate + Oxygen <=> Sulfite + Aminoacetaldehyde + Succinate + CO2 (R05320, EC 1.14.11.17). Catalysed by taurine dioxygenase: Pat9b_3661.

The pathway described above: Taurine and hypotaurine metabolism - Pantoea sp. At-9b
KEGG pathway pao00430
Class: Metabolism > Metabolism of other amino acids

[Modules complete in this genome]
- Phosphate acetyltransferase-acetate kinase pathway, acetyl-CoA => acetate (M00579)
